DTMP biosynthesis via salvage pathway in Thalassovita litoralis

Class: Pyrimidine metabolism. Proteins placed by automatic annotation (unreviewed entries).

Sub-pathway: dTMP from thymine
Step 1 of 2: thymidine phosphorylase (EC 2.4.2.4); pyrimidine-nucleoside phosphorylase (EC 2.4.2.2). Genes: deoA (SAMN06265173_12820, A0A521FEW6)
  thymidine + phosphate = 2-deoxy-alpha-D-ribose 1-phosphate + thymine [RHEA:16037]
